Organism: Pseudorhodoplanes sinuspersici RIPI110, genome GCF_002119765.1 (Alphaproteobacteria); 7 of 8 orthologous groups of one pathway present.

- UbiE, Ubiquinone/menaquinone biosynthesis C-methylase UbiE/MenG (COG2226): CAK95_RS00020 (WP_086085956.1, 279 aa), CAK95_RS00730 (WP_086086086.1, 231 aa), CAK95_RS01850 (WP_086086278.1, 330 aa), CAK95_RS01955 (WP_086086295.1, 205 aa), CAK95_RS02880 (WP_086086456.1, 358 aa), CAK95_RS06295 (WP_086087152.1, 349 aa), CAK95_RS06760 (WP_086087222.1, 259 aa), CAK95_RS06875 (WP_086087241.1, 229 aa), CAK95_RS08610 (WP_086087544.1, 218 aa), CAK95_RS09705 (WP_086087732.1, 211 aa), CAK95_RS10370 (WP_086087850.1, 247 aa), CAK95_RS10445 (WP_086087863.1, 302 aa), CAK95_RS10735 (WP_086087911.1, 320 aa), CAK95_RS11055 (WP_086087966.1, 254 aa), CAK95_RS12165 (WP_245303728.1, 220 aa), CAK95_RS13815 (WP_157699622.1, 229 aa), CAK95_RS13950 (WP_245303756.1, 280 aa), CAK95_RS15380 (WP_086088694.1, 215 aa), CAK95_RS19720 (WP_086089465.1, 193 aa), CAK95_RS19735 (WP_086089468.1, 206 aa), CAK95_RS20275 (WP_120265347.1, 238 aa), CAK95_RS26605 (WP_086090697.1, 201 aa), CAK95_RS26920 (WP_086090753.1, 301 aa), CAK95_RS26950 (WP_086090759.1, 215 aa), CAK95_RS27450 (WP_157699767.1, 241 aa)
- CypX, Cytochrome P450 (COG2124; EC 1.14.14.46): CAK95_RS08720 (WP_086087562.1, 408 aa), CAK95_RS09975 (WP_086087780.1, 418 aa), CAK95_RS19990 (WP_086089511.1, 411 aa), CAK95_RS25865 (WP_086090556.1, 402 aa), CAK95_RS26775 (WP_198343771.1, 479 aa)
- BioF, 7-keto-8-aminopelargonate synthetase (COG0156; EC 2.3.1.47): CAK95_RS05370 (WP_086086996.1, 408 aa), CAK95_RS12835 (WP_086091383.1, 385 aa), CAK95_RS26805 (WP_086090731.1, 453 aa), CAK95_RS27015 (WP_157699763.1, 370 aa)
- BioA, Adenosylmethionine-8-amino-7-oxononanoate aminotransferase (COG0161; EC 2.6.1.62): CAK95_RS12825 (WP_086088269.1, 444 aa), CAK95_RS13265 (WP_086088346.1, 449 aa)
- BioD, Dethiobiotin synthetase (COG0132; EC 6.3.3.3): CAK95_RS12830 (WP_086088270.1, 227 aa)
- BioB, Biotin synthase (COG0502; EC 2.8.1.6): CAK95_RS12820 (WP_086088268.1, 343 aa)
- BirA2, Biotin-protein ligase (COG0340; EC 6.3.4.15): CAK95_RS22900 (WP_086090020.1, 283 aa), CAK95_RS27865 (WP_245303547.1, 217 aa)
Not found in this genome: BioW (COG1424)

Pathway or system: Biotin biosynthesis.
